# Arginine biosynthesis - Buttiauxella ferragutiae
KEGG pathway bft00220
Organism: Buttiauxella ferragutiae (Prokaryotes > Bacteria > Enterobacteria > Buttiauxella)
Projected from a reference pathway through KEGG orthologs, so not all of it need apply to this organism.
Class: Metabolism > Amino acid metabolism

Ornithine biosynthesis, glutamate => ornithine (module M00028, complete in this genome):
Step 1: L-Glutamate => N-Acetyl-L-glutamate. Acetyl-CoA + L-Glutamate <=> CoA + N-Acetyl-L-glutamate (R00259, EC 2.3.1.1). Catalysed by amino-acid N-acetyltransferase: argA (MNO13_04365).
Step 2: N-Acetyl-L-glutamate => N-Acetyl-L-glutamate 5-phosphate. ATP + N-Acetyl-L-glutamate <=> ADP + N-Acetyl-L-glutamate 5-phosphate (R02649, EC 2.7.2.8). Catalysed by acetylglutamate kinase: argB (MNO13_23715).
Step 3: N-Acetyl-L-glutamate 5-phosphate => N-Acetyl-L-glutamate 5-semialdehyde. N-Acetyl-L-glutamate 5-semialdehyde + Orthophosphate + NADP+ <=> N-Acetyl-L-glutamate 5-phosphate + NADPH + H+ (R03443, EC 1.2.1.38). Catalysed by N-acetyl-gamma-glutamyl-phosphate reductase: argC (MNO13_23720).
Step 4: N-Acetyl-L-glutamate 5-semialdehyde => N-Acetylornithine. N-Acetylornithine + 2-Oxoglutarate <=> N-Acetyl-L-glutamate 5-semialdehyde + L-Glutamate (R02283, EC 2.6.1.11). Catalysed by acetylornithine/N-succinyldiaminopimelate aminotransferase: MNO13_01680.
Step 5: N-Acetylornithine => L-Ornithine. N-Acetylornithine + H2O <=> Acetate + L-Ornithine (R00669, EC 3.5.1.16). Catalysed by acetylornithine deacetylase: argE (MNO13_23725).

Arginine biosynthesis, ornithine => arginine (module M00844, complete in this genome):
Step 1: Carbamoyl phosphate + L-Ornithine => L-Citrulline. Carbamoyl phosphate + L-Ornithine <=> Orthophosphate + L-Citrulline (R01398, EC 2.1.3.3). Catalysed by ornithine carbamoyltransferase: argF (MNO13_02690).
Step 2: L-Citrulline + L-Aspartate => N-(L-Arginino)succinate. ATP + L-Citrulline + L-Aspartate <=> AMP + Diphosphate + N-(L-Arginino)succinate (R01954, EC 6.3.4.5). Catalysed by argininosuccinate synthase: MNO13_23710.
Step 3: N-(L-Arginino)succinate => L-Arginine + Fumarate. N-(L-Arginino)succinate <=> Fumarate + L-Arginine (R01086, EC 4.3.2.1). Catalysed by argininosuccinate lyase: argH (MNO13_23705).

Ornithine-ammonia cycle (module M00978, partly present):
Step 1: Ammonia => L-Glutamine. ATP + L-Glutamate + Ammonia <=> ADP + Orthophosphate + L-Glutamine (R00253, EC 6.3.1.2). Catalysed by glutamine synthetase: glnA (MNO13_24150).
Step 2: L-Glutamine => Carbamoyl phosphate. 2 ATP + L-Glutamine + HCO3- + H2O <=> 2 ADP + Orthophosphate + L-Glutamate + Carbamoyl phosphate (R00575, EC 6.3.5.5). Catalysed by carbamoyl-phosphate synthase large subunit: carB (MNO13_03425); carbamoyl-phosphate synthase small subunit: carA (MNO13_03420).
Step 3: Carbamoyl phosphate => L-Citrulline. Reaction R01398 (argF), as in step 1 of module M00844.
Step 4: L-Citrulline => N-(L-Arginino)succinate. Reaction R01954 (MNO13_23710), as in step 2 of module M00844.
Step 5: N-(L-Arginino)succinate => L-Arginine. Reaction R01086 (argH), as in step 3 of module M00844.
Step 6: L-Arginine => CO2 + Ammonia. Reaction R13308. No gene is listed for this step.

Further reactions:
* N-Acetyl-L-citrulline => L-Citrulline. N-Acetyl-L-citrulline + H2O <=> Acetate + L-Citrulline (R09107, EC 3.5.1.16). Catalysed by acetylornithine deacetylase: argE.
* Ammonia <=> Carbamoyl phosphate. ATP + Ammonia + HCO3- <=> ADP + Carbamoyl phosphate + H2O (R00150, EC 2.7.2.2). Catalysed by carbamate kinase: arcC (MNO13_15705), MNO13_18280.
* L-Glutamate <=> Ammonia. L-Glutamate + NADP+ + H2O <=> 2-Oxoglutarate + Ammonia + NADPH + H+ (R00248, EC 1.4.1.4). Catalysed by glutamate dehydrogenase (NADP+): gdhA (MNO13_18525).
* L-Glutamine => Ammonia. L-Glutamine + H2O <=> L-Glutamate + Ammonia (R00256, EC 3.5.1.2, 6.3.5.5). Catalysed by glutaminase: glsA (MNO13_04990), glsB (MNO13_12805); carbamoyl-phosphate synthase large subunit: carB; carbamoyl-phosphate synthase small subunit: carA.
* Urea <=> Urea-1-carboxylate. ATP + Urea + HCO3- <=> ADP + Orthophosphate + Urea-1-carboxylate (R00774, EC 6.3.4.6). Catalysed by urea/guanidine carboxylase: uca (MNO13_12900).
* Urea-1-carboxylate => CO2. Urea-1-carboxylate + H2O <=> 2 CO2 + 2 Ammonia (R00005, EC 3.5.1.54). Catalysed by allophanate hydrolase: atzF (MNO13_12905).
* 2-Oxoglutarate => L-Glutamate. L-Alanine + 2-Oxoglutarate <=> Pyruvate + L-Glutamate (R00258, EC 2.6.1.2). Catalysed by alanine-synthesizing transaminase: alaA (MNO13_06900).
* 2-Oxoglutarate => L-Glutamate. L-Aspartate + 2-Oxoglutarate <=> Oxaloacetate + L-Glutamate (R00355, EC 2.6.1.1). Catalysed by aspartate aminotransferase: MNO13_16595.

Modules complete in this genome:
* Ornithine biosynthesis, glutamate => ornithine (M00028)
* Arginine biosynthesis, ornithine => arginine (M00844)
